AGORA2 Enterobacter cloacae ERR2221157: Plant polysaccharide degradation
Organism: Enterobacter cloacae ERR2221157
4 reactions and 1 gene.

1. a-galactosidase (melibiose) (GALS3), EC 3.2.1.22
   H2O + Melibiose -> D-Galactose + D-glucose  (cytosol)
   Genes: ERR2221157.contigs.RAST.CDS.267

2. a-galactosidase (stachyose) (STYSGH), EC 3.2.1.22
   H2O + Stachyose <-> D-Galactose + Raffinose  (cytosol)
   Genes: ERR2221157.contigs.RAST.CDS.267

3. Raffinose galactohydrolase (RAFGH), EC 3.2.1.22
   H2O + Raffinose -> D-Galactose + Sucrose  (cytosol)
   Genes: ERR2221157.contigs.RAST.CDS.267

4. sucrose hydrolyzing enzyme (SUCR), EC 3.2.1.26
   H2O + Sucrose -> D-Fructose + D-glucose  (cytosol)